MapMan bin: Protein biosynthesis > aminoacyl-tRNA synthetase activities > glutamine-tRNA ligase
Species: Lotus japonicus
Database: MapMan bin assignment (MapMan store resource 543)
Identifier: 17.2.6
Parent bin: Protein biosynthesis > aminoacyl-tRNA synthetase activities

Genes assigned to this bin (1):
- lotjagi4g1v0303500
